Citric Acid Cycle in Oscillochloris trichoides DG 6
Subsystem of EMBL GEMs Oscillochloris trichoides DG 6, a genome-scale metabolic model of Oscillochloris trichoides DG 6. It holds 10 reactions and 10 genes.
The model file names no subsystems; reactions are grouped by the subsystem or pathway that their identifiers have in BiGG, VMH, KEGG or MetaCyc, so a group may be only a fragment of its pathway.

- CoA + S Succinyldihydrolipoamide -> Succinyl-CoA + Dihydrolipoamide in the cytosol. Oxoglutarate dehydrogenase (dihydrolipoamide S-succinyltransferase) (EC 2.3.1.61), encoded by WP_006561509.1.
- ATP + CoA + Succinate <-> ADP + Phosphate + Succinyl-CoA in the cytosol. Succinyl-CoA synthetase (ADP-forming) (EC 6.2.1.5), encoded by WP_006562919.1 and WP_006563394.1.
- 2-Demethylmenaquinol 8 + Fumarate -> 2-Demethylmenaquinone 8 + Succinate in the cytosol. Fumarate reductase (EC 1.3.99.1), no gene assigned.
- L-Malate + NAD+ <-> H+ + NADH + Oxaloacetate in the cytosol. Malate dehydrogenase (EC 1.1.1.37), encoded by WP_006563547.1.
- Acetyl-CoA + H2O + Oxaloacetate -> Citrate + CoA + H+ in the cytosol. Citrate synthase (EC 2.3.3.3), encoded by WP_006563281.1.
- Citrate <-> Isocitrate in the cytosol. Aconitase (EC 4.2.1.3), encoded by WP_006560893.1 or (WP_006563054.1 and WP_044200847.1).
- Cis-Aconitate + H2O <-> Isocitrate in the cytosol. Aconitase (half-reaction B, Isocitrate hydro-lyase) (EC 4.2.1.3), encoded by WP_006560893.1.
- Isocitrate + NADP+ <-> 2-Oxoglutarate + CO2 + NADPH in the cytosol. Isocitrate dehydrogenase (NADP) (EC 1.1.1.42), encoded by WP_044200393.1.
- 2-Oxoglutarate + H+ -> CO2 + Succinic semialdehyde in the cytosol. 2 oxoglutarate decarboxylase (EC 4.1.1.71), encoded by WP_006562626.1.
- Citrate <-> Cis-Aconitate + H2O in the cytosol. Aconitase (half-reaction A, Citrate hydro-lyase) (EC 4.2.1.3), encoded by WP_006560893.1.